UDP-N-acetyl-alpha-D-glucosamine biosynthesis in Acinetobacter suaedae

Class: Nucleotide-sugar biosynthesis. Proteins placed by automatic annotation (unreviewed entries).

Sub-pathway: UDP-N-acetyl-alpha-D-glucosamine from N-acetyl-alpha-D-glucosamine 1-phosphate
Step 1 of 1: UDP-N-acetylglucosamine diphosphorylase (EC 2.7.7.23); glucosamine-1-phosphate N-acetyltransferase (EC 2.3.1.157). Genes: glmU (F2A31_00335, A0A5P1URL3)
  N-acetyl-alpha-D-glucosamine 1-phosphate + UTP + H(+) = UDP-N-acetyl-alpha-D-glucosamine + diphosphate [RHEA:13509]
  alpha-D-glucosamine 1-phosphate + acetyl-CoA = N-acetyl-alpha-D-glucosamine 1-phosphate + CoA + H(+) [RHEA:13725]
